One subsystem of AGORA2 Bacteroides fragilis ERR2221298, a genome-scale metabolic model of Bacteroides fragilis ERR2221298, version 2.01: 23 reactions and 5 genes.

reaction | equation | compartment | EC | gene rule | PMID
Chorismate pyruvate lyase | chorismate → 4-hydroxybenzoate + Pyruvate | cytosol | 4.1.3.40 | - | -
Hydroxybenzoate octaprenyltransferase | 4-hydroxybenzoate + all-trans-Octaprenyl diphosphate → 3-Octaprenyl-4-hydroxybenzoate + Diphosphate | cytosol | 2.5.1.39 | - | -
Octaprenyl-hydroxybenzoate decarboxylase | 3-Octaprenyl-4-hydroxybenzoate + H+ → 2-Octaprenylphenol + CO2 | cytosol | 4.1.1.- | - | -
2-Octaprenylphenol hydroxylase (anaerobic) | 2-Octaprenylphenol + 2 ATP + 3 H2O + NAD+ → 2-Octaprenyl-6-hydroxyphenol + 2 ADP + 3 H+ + NADH + 2 phosphate | cytosol | - | - | -
2-octaprenyl-6-hydroxyphenol methylase | 2-Octaprenyl-6-hydroxyphenol + S-Adenosyl-L-methionine → 2-Octaprenyl-6-methoxyphenol + S-Adenosyl-L-homocysteine + H+ | cytosol | 2.1.1.222, 2.1.1.64 | - | -
2-octaprenyl-6-methoxyphenol hydroxylase (anaerobic) | 2-Octaprenyl-6-methoxyphenol + 2 ATP + 3 H2O + NAD+ → 2-Octaprenyl-6-methoxy-1,4-benzoquinol + 2 ADP + 3 H+ + NADH + 2 phosphate | cytosol | 1.14.13.- | - | -
2-Octaprenyl-6-methoxy-benzoquinol methylase | 2-Octaprenyl-6-methoxy-1,4-benzoquinol + S-Adenosyl-L-methionine → 2-Octaprenyl-3-methyl-6-methoxy- 1,4-benzoquinol + S-Adenosyl-L-homocysteine + H+ | cytosol | 2.1.1.201 | - | -
2-Octaprenyl-3-methyl-6-methoxy-1,4-benzoquinol hydroxylase (anaerobic) | 2-Octaprenyl-3-methyl-6-methoxy- 1,4-benzoquinol + 2 ATP + 3 H2O + NAD+ → 2-Octaprenyl-3-methyl-5-hydroxy-6-methoxy-1,4-benzoquinol + 2 ADP + 3 H+ + NADH + 2 phosphate | cytosol | 1.14.13.- | - | -
3-Dimethylubiquinonol 3-methyltransferase | 2-Octaprenyl-3-methyl-5-hydroxy-6-methoxy-1,4-benzoquinol + S-Adenosyl-L-methionine → S-Adenosyl-L-homocysteine + H+ + Ubiquinol-8 | cytosol | 2.1.1.64 | - | -
S-adenosylmethione,2-demthylmenaquinone methyltransferase (menaquinone 7) | S-Adenosyl-L-homocysteine + Menaquinol 7 + NADP+ → 2-Demethylmenaquinone 7 + S-Adenosyl-L-methionine + NADPH | cytosol | - | - | -
1,4-dihydroxy-2-naphthoate polyprenyltransferase | 2-Demethylmenaquinone 7 + CO2 + NADH + Diphosphate → 1,4-Dihydroxy-2-naphthoate + all-trans-Heptaprenyl diphosphate + NAD+ | cytosol | 2.5.1.74 | - | -
1,4-dihydroxy-2-naphthoate octaprenyltransferase | 1,4-Dihydroxy-2-naphthoate + all-trans-Octaprenyl diphosphate → 2-Demethylmenaquinone 8 + CO2 + H+ + Diphosphate | cytosol | - | - | -
S-adenosylmethione:2-demthylmenaquinone methyltransferase (menaquinone 8) | 2-Demethylmenaquinone 8 + S-Adenosyl-L-methionine ⇌ S-Adenosyl-L-homocysteine + H+ + Menaquinone 8 | cytosol | - | - | -
1,4-dihydroxy-2-naphthoate octaprenyltransferase | 1,4-Dihydroxy-2-naphthoate + H+ + all-trans-Octaprenyl diphosphate → 2-Demethylmenaquinol 8 + CO2 + Diphosphate | cytosol | 2.5.1.74 | - | -
S-adenosylmethione:2-demthylmenaquinole methyltransferase (menaquinone 8) | 2-Demethylmenaquinol 8 + S-Adenosyl-L-methionine → S-Adenosyl-L-homocysteine + H+ + Menaquinol 8 | cytosol | 2.1.1.163 | - | -
2 succinyl 6 hydroxy 2 4 cyclohexadiene 1 carboxylate synthase | 2-Oxoglutarate + H+ + Isochorismate ⇌ 2-Succinyl-6-hydroxy-2,4-cyclohexadiene-1-carboxylate + CO2 + Pyruvate | cytosol | 4.2.99.20, 2.2.1.9 | - | -
O-succinylbenzoate-CoA synthase | 2-Succinyl-6-hydroxy-2,4-cyclohexadiene-1-carboxylate → H2O + o-Succinylbenzoate | cytosol | 4.2.1.- | ERR2221298.contigs.RAST.CDS.3962 | -
o-succinylbenzoate-CoA ligase | ATP + CoA + o-Succinylbenzoate → AMP + Diphosphate + O-Succinylbenzoyl-CoA | cytosol | 6.2.1.26 | ERR2221298.contigs.RAST.CDS.3961 | -
1,4-dihydroxy-2-naphthoyl-CoA synthase | H+ + O-Succinylbenzoyl-CoA → 1,4-Dihydroxy-2-naphthoyl-CoA + H2O | cytosol | - | ERR2221298.contigs.RAST.CDS.3963 | -
1,4-dihydroxy-2-naphthoyl-CoA hydrolase | 1,4-Dihydroxy-2-naphthoyl-CoA + H2O → CoA + 1,4-Dihydroxy-2-naphthoate + H+ | cytosol | - | - | -
naphthoate synthase | O-Succinylbenzoyl-CoA → CoA + 1,4-Dihydroxy-2-naphthoate | cytosol | 4.1.3.36 | ERR2221298.contigs.RAST.CDS.3963 | -
isochorismate synthase | chorismate ⇌ Isochorismate | cytosol | 5.4.99.6 | ERR2221298.contigs.RAST.CDS.3966 or ERR2221298.contigs.RAST.CDS.3966 | -
2-succinyl-5-enolpyruvyl-6-hydroxy-3-cyclohexene-1-carboxylic-acid synthase | 2-Oxoglutarate + H+ + Isochorismate → 2-Succinyl-5-enolpyruvyl-6-hydroxy-3-cyclohexene-1-carboxylate + CO2 | cytosol | 2.2.1.9 | ERR2221298.contigs.RAST.CDS.3965 | -

Genes: ERR2221298.contigs.RAST.CDS.3963, ERR2221298.contigs.RAST.CDS.3966, ERR2221298.contigs.RAST.CDS.3965, ERR2221298.contigs.RAST.CDS.3961, ERR2221298.contigs.RAST.CDS.3962

Subsystem: Ubiquinone and other terpenoid-quinone biosynthesis